MapMan bin: RNA biosynthesis > RNA polymerase II-dependent transcription > transcription co-activation > SAGA complex > SPT recruitment module > component SPT3/TAF13
Species: Spirodela polyrhiza
Database: MapMan bin assignment (PLAZA 5.0)
Identifier: 15.3.4.3.3.5
Parent bin: RNA biosynthesis > RNA polymerase II-dependent transcription > transcription co-activation > SAGA complex > SPT recruitment module

Genes assigned to this bin (1):
- Spipo18G0031600
